# Benzoate degradation - Thermoanaerobacterium thermosaccharolyticum DSM 571
KEGG pathway ttm00362
Organism: Thermoanaerobacterium thermosaccharolyticum DSM 571 (Prokaryotes > Bacteria > Clostridia > Thermoanaerobacterium)
The steps and any description are KEGG's general ones. This genome's genes are matched to them by orthology.
Class: Metabolism > Xenobiotics biodegradation and metabolism

## Reactions
  (S)-3-Hydroxybutanoyl-CoA => Acetoacetyl-CoA. (S)-3-Hydroxybutanoyl-CoA + NADP+ <=> Acetoacetyl-CoA + NADPH + H+ (R01976, EC 1.1.1.157). Catalysed by 3-hydroxybutyryl-CoA dehydrogenase: Tthe_1657.
  Acetoacetyl-CoA => Acetyl-CoA. 2 Acetyl-CoA <=> CoA + Acetoacetyl-CoA (R00238, EC 2.3.1.9). Catalysed by acetyl-CoA C-acetyltransferase: Tthe_1656.
  Glutaconyl-1-CoA => Crotonoyl-CoA. Glutaconyl-1-CoA <=> Crotonoyl-CoA + CO2 (R03028, EC 1.3.8.6, 7.2.4.5). Catalysed by glutaconyl-CoA/methylmalonyl-CoA decarboxylase subunit gamma: Tthe_0369.

## Compounds on the reference map, across all species
Pyruvate; Acetyl-CoA; Oxaloacetate; Acetaldehyde; Catechol; Succinyl-CoA; Phenol; 4-Hydroxybenzoate; Benzoate; 2,3-Dihydroxybenzoate; 3,4-Dihydroxybenzoate; Acetoacetyl-CoA; Benzoyl-CoA; Glutaryl-CoA; Hydroquinone; 3-Hydroxybenzoate; 2-Hydroxy-2,4-pentadienoate; 2,5-Dihydroxybenzoate; 2-Hydroxymuconate semialdehyde; 3-Oxoadipate; Crotonoyl-CoA; Pimeloyl-CoA; (S)-3-Hydroxybutanoyl-CoA; 3-Carboxy-cis,cis-muconate; 2-Carboxy-2,5-dihydro-5-oxofuran-2-acetate; Benzene; Resorcinol; 2-Maleylacetate; 3-Oxoadipyl-CoA; Glutaconyl-1-CoA; cis,cis-Muconate; 2-Hydroxymuconate; 4-Methoxybenzoate; Benzene-1,2,4-triol; 4-Hydroxybenzoyl-CoA; gamma-Oxalocrotonate; 2-Oxo-2,3-dihydrofuran-5-acetate; 4-Hydroxy-2-oxopentanoate; 2-Pyrone-4,6-dicarboxylate; 3-Hydroxy-cis,cis-muconate; 4-Oxocyclohexanecarboxylate; cis-1,2-Dihydrobenzene-1,2-diol; 4-Carboxy-4-hydroxy-2-oxoadipate; (1E,3E)-4-Hydroxybuta-1,3-diene-1,2,4-tricarboxylate; trans-4-Hydroxycyclohexanecarboxylate; (1E)-4-Oxobut-1-ene-1,2,4-tricarboxylate; 3-Carboxy-2-hydroxymuconate semialdehyde; 4-Carboxy-2-hydroxymuconate semialdehyde; 3-Carboxy-2,5-dihydro-5-oxofuran-2-acetate; 2-Hydroxy-2-hydropyrone-4,6-dicarboxylate; Parapyruvate; 4-Methylene-2-oxoglutarate; (1R,6S)-1,6-Dihydroxycyclohexa-2,4-diene-1-carboxylate; Cyclohexa-1,5-diene-1-carbonyl-CoA; 2-Aminobenzenesulfonate; 3-Sulfocatechol; 3-Hydroxypimeloyl-CoA; 3-Oxopimeloyl-CoA; 6-Carboxyhex-2-enoyl-CoA; 6-Hydroxycyclohex-1-ene-1-carbonyl-CoA; Cyclohexa-2,5-diene-1-carbonyl-CoA; Cyclohexa-1,4-diene-1-carbonyl-CoA; Cyclohex-1-ene-1-carbonyl-CoA; 2-Hydroxycyclohexane-1-carbonyl-CoA; 2-Oxocyclohexane-1-carbonyl-CoA; 6-Oxocyclohex-1-ene-1-carbonyl-CoA; Cyclohexane-1-carboxylate; Cyclohexane-1-carbonyl-CoA; 5-Carboxy-2-pentenoyl-CoA; (S)-5-Oxo-2,5-dihydrofuran-2-acetate; 3,4-Didehydroadipyl-CoA; 3,4-Didehydroadipyl-CoA semialdehyde; 2,3-Epoxy-2,3-dihydrobenzoyl-CoA; 2,6-Dihydroxybenzoate; cis-4-Hydroxycyclohexane-1-carboxylate; 4-Oxocyclohex-2-ene-1-carboxylate; 4-Oxocyclohex-2,5-dienecarboxylate

## Related pathways
  Glycolysis / Gluconeogenesis; Citrate cycle (TCA cycle); Tyrosine metabolism; Phenylalanine metabolism; Aminobenzoate degradation; Folate biosynthesis
